TCA cycle in Blautia hansenii DSM 20583

Genome GCF_002222595.2 (Clostridia); 8 of 16 orthologous groups present.

- GltA, Citrate synthase (COG0372; EC 2.3.3.16): CGC63_RS11650 (WP_003019461.1, 454 aa)
  oxaloacetate + acetyl-CoA + H2O = citrate + CoA + H(+)
- AcnA, Aconitase A (COG1048; EC 4.2.1.3): CGC63_RS01990 (WP_004221436.1, 757 aa)
  citrate = D-threo-isocitrate
- Icd, Isocitrate dehydrogenase (COG0538; EC 1.1.1.42): CGC63_RS07530 (WP_004221703.1, 401 aa)
  D-threo-isocitrate + NADP(+) = 2-oxoglutarate + CO2 + NADPH
- LeuB, Isocitrate dehydrogenase (COG0473; EC 1.1.1.42): CGC63_RS09075 (WP_003020860.1, 361 aa)
  D-threo-isocitrate + NADP(+) = 2-oxoglutarate + CO2 + NADPH
- TtdA, Fumarate hydratase class I, N-terminal domain (COG1951; EC 4.2.1.2): CGC63_RS11245 (WP_009246395.1, 281 aa)
  (S)-malate = fumarate + H2O
- FumA, Fumarate hydratase class I, C-terminal domain (COG1838; EC 4.2.1.2): CGC63_RS11240 (WP_040351087.1, 178 aa)
  (S)-malate = fumarate + H2O
- Mdh, Malate dehydrogenase (COG0039; EC 1.1.1.37): CGC63_RS06825 (WP_004222075.1, 315 aa)
  (S)-malate + NAD(+) = oxaloacetate + NADH + H(+)
- AllD, Malate dehydrogenase (COG2055; EC 1.1.1.37): CGC63_RS01935 (WP_009247458.1, 376 aa)
  (S)-malate + NAD(+) = oxaloacetate + NADH + H(+)
Not found in this genome: AcnB (COG1049), IcdM (COG2838), SucA (COG0567), SucD (COG0074), SucC (COG0045), SdhA (COG1053), SdhB/FrdB (COG0479), FumC (COG0114)
